Organism: Cucumis sativus
Source: MapMan bin assignment (MapMan store resource 536)

Genes assigned to this bin (7):
csav3_6g006790, csav3_7g000270, csav3_6g046900, csav3_4g005810, csav3_4g008210, csav3_2g029230, csav3_2g015160

MapMan bin: RNA biosynthesis > transcriptional regulation > C2C2 transcription factor superfamily > transcription factor (BBX-DBB)
Identifier: 15.5.1.1
Parent bin: RNA biosynthesis > transcriptional regulation > C2C2 transcription factor superfamily
